Peptidoglycan biosynthesis in Mycolicibacterium duvalii

Class: Cell wall biogenesis. Proteins placed by automatic annotation (unreviewed entries).

Member: D-alanine--D-alanine ligase (EC 6.3.2.4). Genes: ddl (MDUV_23830, A0A7I7K0F2)
  2 D-alanine + ATP = D-alanyl-D-alanine + ADP + phosphate + H(+) [RHEA:11224]
Member: UDP-N-acetylmuramate dehydrogenase (EC 1.3.1.98). Genes: murB (MDUV_37470, A0A7I7K480)
  UDP-N-acetyl-alpha-D-muramate + NADP(+) = UDP-N-acetyl-3-O-(1-carboxyvinyl)-alpha-D-glucosamine + NADPH + H(+) [RHEA:12248]
Member: glutamate racemase (EC 5.1.1.3). Genes: murI (MDUV_03820, A0A7I7JWQ3)
  L-glutamate = D-glutamate [RHEA:12813]
Member: UDP-N-acetylmuramoyl-L-alanine--D-glutamate ligase (EC 6.3.2.9). Genes: murD (MDUV_09070, A0A7I7JW16)
  UDP-N-acetyl-alpha-D-muramoyl-L-alanine + D-glutamate + ATP = UDP-N-acetyl-alpha-D-muramoyl-L-alanyl-D-glutamate + ADP + phosphate + H(+) [RHEA:16429]
Member: UDP-N-acetylglucosamine 1-carboxyvinyltransferase (EC 2.5.1.7). Genes: murA (MDUV_03440, A0A7I7JW39)
  phosphoenolpyruvate + UDP-N-acetyl-alpha-D-glucosamine = UDP-N-acetyl-3-O-(1-carboxyvinyl)-alpha-D-glucosamine + phosphate [RHEA:18681]
Member: UDP-N-acetylmuramate--L-alanine ligase (EC 6.3.2.8). Genes: murC (MDUV_09100, A0A7I7JW42)
  UDP-N-acetyl-alpha-D-muramate + L-alanine + ATP = UDP-N-acetyl-alpha-D-muramoyl-L-alanine + ADP + phosphate + H(+) [RHEA:23372]
Member: UDP-N-acetylmuramoyl-L-alanyl-D-glutamate--2,6-diaminopimelate ligase (EC 6.3.2.13). Genes: murE (MDUV_09040, A0A7I7JXK0)
  UDP-N-acetyl-alpha-D-muramoyl-L-alanyl-D-glutamate + meso-2,6-diaminopimelate + ATP = UDP-N-acetyl-alpha-D-muramoyl-L-alanyl-gamma-D-glutamyl-meso-2,6-diaminopimelate + ADP + phosphate + H(+) [RHEA:23676]
Member: peptidoglycan glycosyltransferase (EC 2.4.99.28). Genes: ftsW (MDUV_09080, A0A7I7JXJ7)
  [GlcNAc-(1->4)-Mur2Ac(oyl-L-Ala-gamma-D-Glu-L-Lys-D-Ala-D-Ala)](n)-di-trans,octa-cis-undecaprenyl diphosphate + beta-D-GlcNAc-(1->4)-Mur2Ac(oyl-L-Ala-gamma-D-Glu-L-Lys-D-Ala-D-Ala)-di-trans,octa-cis-undecaprenyl diphosphate = [GlcNAc-(1->4)-Mur2Ac(oyl-L-Ala-gamma-D-Glu-L-Lys-D-Ala-D-Ala)](n+1)-di-trans,octa-cis-undecaprenyl diphosphate + di-trans,octa-cis-undecaprenyl diphosphate + H(+) [RHEA:23708]
Member: UDP-N-acetylmuramoyl-tripeptide--D-alanyl-D-alanine ligase (EC 6.3.2.10). Genes: murF (MDUV_09050, A0A7I7JW31)
  D-alanyl-D-alanine + UDP-N-acetyl-alpha-D-muramoyl-L-alanyl-gamma-D-glutamyl-meso-2,6-diaminopimelate + ATP = UDP-N-acetyl-alpha-D-muramoyl-L-alanyl-gamma-D-glutamyl-meso-2,6-diaminopimeloyl-D-alanyl-D-alanine + ADP + phosphate + H(+) [RHEA:28374]
Member: phospho-N-acetylmuramoyl-pentapeptide-transferase (EC 2.7.8.13). Genes: mraY (MDUV_09060, A0A7I7JW08)
  UDP-N-acetyl-alpha-D-muramoyl-L-alanyl-gamma-D-glutamyl-meso-2,6-diaminopimeloyl-D-alanyl-D-alanine + di-trans,octa-cis-undecaprenyl phosphate = di-trans,octa-cis-undecaprenyl diphospho-N-acetyl-alpha-D-muramoyl-L-alanyl-D-glutamyl-meso-2,6-diaminopimeloyl-D-alanyl-D-alanine + UMP [RHEA:28386]
Member: undecaprenyldiphospho-muramoylpentapeptide beta-N-acetylglucosaminyltransferase (EC 2.4.1.227). Genes: murG (MDUV_09090, A0A7I7JXT7)
  di-trans,octa-cis-undecaprenyl diphospho-N-acetyl-alpha-D-muramoyl-L-alanyl-D-glutamyl-meso-2,6-diaminopimeloyl-D-alanyl-D-alanine + UDP-N-acetyl-alpha-D-glucosamine = di-trans,octa-cis-undecaprenyl diphospho-[N-acetyl-alpha-D-glucosaminyl-(1->4)]-N-acetyl-alpha-D-muramoyl-L-alanyl-D-glutamyl-meso-2,6-diaminopimeloyl-D-alanyl-D-alanine + UDP + H(+) [RHEA:31227]
Member: lipid II isoglutaminyl synthase (glutamine-hydrolyzing) (EC 6.3.5.13); glutaminase (EC 3.5.1.2). Genes: gatD (MDUV_47250, A0A7I7K6Z6)
  beta-D-GlcNAc-(1->4)-Mur2Ac(oyl-L-Ala-gamma-D-Glu-L-Lys-D-Ala-D-Ala)-di-trans,octa-cis-undecaprenyl diphosphate + L-glutamine + ATP + H2O = beta-D-GlcNAc-(1->4)-Mur2Ac(oyl-L-Ala-D-isoglutaminyl-L-Lys-D-Ala-D-Ala)-di-trans,octa-cis-undecaprenyl diphosphate + L-glutamate + ADP + phosphate + H(+) [RHEA:57928]
  L-glutamine + H2O = L-glutamate + NH4(+) [RHEA:15889]
Member: lipid II isoglutaminyl synthase (glutamine-hydrolyzing) (EC 6.3.5.13). Genes: murT (MDUV_47260, A0A7I7K6Y7)
  beta-D-GlcNAc-(1->4)-Mur2Ac(oyl-L-Ala-gamma-D-Glu-L-Lys-D-Ala-D-Ala)-di-trans,octa-cis-undecaprenyl diphosphate + L-glutamine + ATP + H2O = beta-D-GlcNAc-(1->4)-Mur2Ac(oyl-L-Ala-D-isoglutaminyl-L-Lys-D-Ala-D-Ala)-di-trans,octa-cis-undecaprenyl diphosphate + L-glutamate + ADP + phosphate + H(+) [RHEA:57928]
  beta-D-GlcNAc-(1->4)-Mur2Ac(oyl-L-Ala-gamma-D-O-P-Glu-L-Lys-D-Ala-D-Ala)-di-trans,octa-cis-undecaprenyl diphosphate + NH4(+) = beta-D-GlcNAc-(1->4)-Mur2Ac(oyl-L-Ala-D-isoglutaminyl-L-Lys-D-Ala-D-Ala)-di-trans,octa-cis-undecaprenyl diphosphate + phosphate + H(+) [RHEA:57932]
  beta-D-GlcNAc-(1->4)-Mur2Ac(oyl-L-Ala-gamma-D-Glu-L-Lys-D-Ala-D-Ala)-di-trans,octa-cis-undecaprenyl diphosphate + ATP = beta-D-GlcNAc-(1->4)-Mur2Ac(oyl-L-Ala-gamma-D-O-P-Glu-L-Lys-D-Ala-D-Ala)-di-trans,octa-cis-undecaprenyl diphosphate + ADP [RHEA:59488]
Other members. Genes: MDUV_05600 (A0A7I7JV72), MDUV_12180 (A0A7I7JYF1), MDUV_37460 (A0A7I7K404), MDUV_41210 (A0A7I7K717), MDUV_47760 (A0A7I7K743)
